# D-Amino acid metabolism - Engelhardtia mirabilis
KEGG pathway pbap00470
Organism: Engelhardtia mirabilis (Prokaryotes > Bacteria > Planctomycetota > Engelhardtia)
Derived from the reference map by orthology, which does not show that the pathway is active here.
Only part of this genome's gene assignments is listed here.
Class: Metabolism > Metabolism of other amino acids

Reactions
- D-Arginine => 5-Guanidino-2-oxopentanoate. D-Arginine + Acceptor + H2O <=> 5-Guanidino-2-oxopentanoate + Ammonia + Reduced acceptor (R11018, EC 1.4.99.6). Catalysed by D-arginine dehydrogenase: mlr_1 (Pla133_27210).
- L-Alanine <=> D-Alanine (R00401, EC 5.1.1.1). Catalysed by alanine racemase: alr (Pla133_36220).
- D-Glutamine => D-Glutamate. D-Glutamine + H2O <=> D-Glutamate + Ammonia (R01579, EC 3.5.1.2). Catalysed by glutaminase: glsA (Pla133_12010); phosphoribosylformylglycinamidine synthase subunit PurQ / glutaminase: purQ (Pla133_24170).
- D-Glutamate => UDP-N-acetylmuramoyl-L-alanyl-D-glutamate. ATP + UDP-N-acetylmuramoyl-L-alanine + D-Glutamate <=> ADP + Orthophosphate + UDP-N-acetylmuramoyl-L-alanyl-D-glutamate (R02783, EC 6.3.2.9). Catalysed by UDP-N-acetylmuramoylalanine--D-glutamate ligase: murD (Pla133_43710).
- LL-2,6-Diaminoheptanedioate <=> meso-2,6-Diaminoheptanedioate (R02735, EC 5.1.1.7). Catalysed by diaminopimelate epimerase: dapF (Pla133_08600).
